A KEGG organism pathway
Organism: Bombus affinis (rusty patched bumble bee) (Eukaryotes > Animals > Insects > Hymenoptera)
Genes are placed on KEGG's reference pathway by orthology. The organism may not use every step.

Reaction sequence 1
Step 1: 3-Phospho-D-glycerate <=> 3-Phosphonooxypyruvate. 3-Phospho-D-glycerate + NAD+ <=> 3-Phosphonooxypyruvate + NADH + H+ (R01513, EC 1.1.1.95). Catalysed by D-3-phosphoglycerate dehydrogenase / 2-oxoglutarate reductase: 126925239.
Step 2: 3-Phosphonooxypyruvate <=> O-Phospho-L-serine. O-Phospho-L-serine + 2-Oxoglutarate <=> 3-Phosphonooxypyruvate + L-Glutamate (R04173, EC 2.6.1.52). Catalysed by phosphoserine aminotransferase: 126914712.
Step 3: O-Phospho-L-serine => L-Serine. O-Phospho-L-serine + H2O <=> L-Serine + Orthophosphate (R00582, EC 3.1.3.3). Catalysed by phosphoserine phosphatase: aay (126921459).

Reaction sequence 2
Step 1: Glycine + Lipoylprotein <=> [Protein]-S8-aminomethyldihydrolipoyllysine + CO2 (R03425, EC 1.4.4.2). Catalysed by glycine cleavage system P protein (glycine dehydrogenase): 126925476.
Step 2: [Protein]-S8-aminomethyldihydrolipoyllysine + Tetrahydrofolate <=> Dihydrolipoylprotein + 5,10-Methylenetetrahydrofolate + Ammonia (R04125, EC 2.1.2.10). Catalysed by glycine cleavage system T protein (aminomethyltransferase): 126923192.
Step 3: Dihydrolipoylprotein => Lipoylprotein. Dihydrolipoylprotein + NAD+ <=> Lipoylprotein + NADH + H+ (R03815, EC 1.8.1.4). Catalysed by dihydrolipoyl dehydrogenase: 126921133.
Step 4: From the substrate of step 2: Glycine + Tetrahydrofolate => Ammonia + 5,10-Methylenetetrahydrofolate. Glycine + Tetrahydrofolate + NAD+ <=> 5,10-Methylenetetrahydrofolate + Ammonia + CO2 + NADH + H+ (R01221, EC 1.4.1.27). Catalysed by glycine cleavage system P protein (glycine dehydrogenase): 126925476; dihydrolipoyl dehydrogenase: 126921133; glycine cleavage system T protein (aminomethyltransferase): 126923192; glycine cleavage system H protein: ppl (126921476).

Reaction sequence 3
Step 1: L-Serine + L-Homocysteine => L-Cystathionine. L-Serine + L-Homocysteine <=> L-Cystathionine + H2O (R01290, EC 4.2.1.22). Catalysed by cystathionine beta-synthase: Cbs (126923221).
Step 2: L-Cystathionine <=> L-Cysteine. L-Cystathionine + H2O <=> L-Cysteine + Ammonia + 2-Oxobutanoate (R01001, EC 4.4.1.1). Catalysed by cystathionine gamma-lyase: Cth (126921436).

Further reactions
- Glycine <=> L-Serine. 5,10-Methylenetetrahydrofolate + Glycine + H2O <=> Tetrahydrofolate + L-Serine (R00945, EC 2.1.2.1). Catalysed by glycine hydroxymethyltransferase: Shmt (126917462).
- L-Serine => Pyruvate. L-Serine <=> Pyruvate + Ammonia (R00220, EC 4.3.1.19). Catalysed by threonine dehydratase: Srr (126921974).
- Sarcosine => Glycine. Sarcosine + Tetrahydrofolate + Electron-transferring flavoprotein <=> Glycine + 5,10-Methylenetetrahydrofolate + Reduced electron-transferring flavoprotein (R00611, EC 1.5.8.3). Catalysed by sarcosine dehydrogenase: 126916392.
- Betaine aldehyde => Betaine. Betaine aldehyde + NAD+ + H2O <=> Betaine + NADH + 2 H+ (R02565, EC 1.2.1.8). Catalysed by aldehyde dehydrogenase family 7 member A1: Aldh7A1 (126920435).
- Betaine aldehyde => Betaine. Betaine aldehyde + NADP+ + H2O <=> Betaine + NADPH + 2 H+ (R02566, EC 1.2.1.8). Catalysed by aldehyde dehydrogenase family 7 member A1: Aldh7A1.
- L-Threonine <=> Glycine. L-Threonine <=> Glycine + Acetaldehyde (R00751, EC 4.1.2.48). Catalysed by threonine aldolase: 126926286.
- Glycine => Glyoxylate. Glycine + H2O + Oxygen <=> Glyoxylate + Ammonia + Hydrogen peroxide (R00366, EC 1.4.3.3). Catalysed by D-amino-acid oxidase: Daao2 (126918678).
- Glycine <=> Sarcosine. S-Adenosyl-L-methionine + Glycine <=> S-Adenosyl-L-homocysteine + Sarcosine (R00367, EC 2.1.1.20). Catalysed by glycine N-methyltransferase: Gnmt (126917710).
- Glycine <=> L-2-Amino-3-oxobutanoic acid. Acetyl-CoA + Glycine <=> CoA + L-2-Amino-3-oxobutanoic acid (R00371, EC 2.3.1.29). Catalysed by glycine C-acetyltransferase: Gcat (126924688).
- Aminoacetone => Methylglyoxal. Aminoacetone + H2O + Oxygen <=> Methylglyoxal + Ammonia + Hydrogen peroxide (R02529, EC 1.4.3.4). Catalysed by monoamine oxidase: 126921283.
- Glycine <=> Glyoxylate. Glycine + 2-Oxoglutarate <=> Glyoxylate + L-Glutamate (R00372, EC 2.6.1.44). Catalysed by alanine-glyoxylate transaminase / (R)-3-amino-2-methylpropionate-pyruvate transaminase: 126917054; alanine-glyoxylate transaminase / serine-glyoxylate transaminase / serine-pyruvate transaminase: Agxt (126914651).
- Glycine => 5-Aminolevulinate. Succinyl-CoA + Glycine <=> 5-Aminolevulinate + CoA + CO2 (R00830, EC 2.3.1.37). Catalysed by 5-aminolevulinate synthase: Alas (126919238).
- Glycine <=> L-Allothreonine. L-Allothreonine <=> Glycine + Acetaldehyde (R06171, EC 4.1.2.48). Catalysed by threonine aldolase: 126926286.
- L-Threonine => 2-Oxobutanoate. L-Threonine <=> 2-Oxobutanoate + Ammonia (R00996, EC 4.3.1.19). Catalysed by threonine dehydratase: Srr.
- L-Threonine => L-2-Amino-3-oxobutanoic acid. L-Threonine + NAD+ <=> L-2-Amino-3-oxobutanoic acid + NADH + H+ (R01465, EC 1.1.1.103). Catalysed by threonine 3-dehydrogenase: Tdh (126922583).
- L-Serine <=> Hydroxypyruvate. L-Serine + Pyruvate <=> Hydroxypyruvate + L-Alanine (R00585, EC 2.6.1.51). Catalysed by alanine-glyoxylate transaminase / serine-glyoxylate transaminase / serine-pyruvate transaminase: Agxt.
- L-Serine <=> Glycine. L-Serine + Glyoxylate <=> Hydroxypyruvate + Glycine (R00588, EC 2.6.1.45). Catalysed by alanine-glyoxylate transaminase / serine-glyoxylate transaminase / serine-pyruvate transaminase: Agxt.
- L-Serine => L-Cysteine. L-Serine + Hydrogen sulfide <=> L-Cysteine + H2O (R00891, EC 4.2.1.22). Catalysed by cystathionine beta-synthase: Cbs.
- D-Glycerate <=> Hydroxypyruvate. D-Glycerate + NAD+ <=> Hydroxypyruvate + NADH + H+ (R01388, EC 1.1.1.81). Catalysed by glyoxylate/hydroxypyruvate reductase: 126918055, 126921316.
- D-Glycerate <=> Hydroxypyruvate. D-Glycerate + NADP+ <=> Hydroxypyruvate + NADPH + H+ (R01392, EC 1.1.1.79, 1.1.1.81). Catalysed by glyoxylate/hydroxypyruvate reductase: 126918055, 126921316.
- D-Glycerate => 2-Phospho-D-glycerate. D-Glycerate + ATP <=> 2-Phospho-D-glycerate + ADP (R08572, EC 2.7.1.165). Catalysed by glycerate 2-kinase: 126916598, 126920479.
- 2-Phospho-D-glycerate <=> 3-Phospho-D-glycerate (R01518, EC 5.4.2.11). Catalysed by 2,3-bisphosphoglycerate-dependent phosphoglycerate mutase: Pglym78 (126923903).

The pathway described above: Glycine, serine and threonine metabolism - Bombus affinis (rusty patched bumble bee)
KEGG pathway baff00260
Class: Metabolism > Amino acid metabolism

Modules complete in this genome
- Serine biosynthesis, glycerate-3P => serine (M00020)
- Cysteine biosynthesis, homocysteine + serine => cysteine (M00338)
- Glycine cleavage system (M00621)
